Pathway: Chloroalkane and chloroalkene degradation - Ectopseudomonas oleovorans
KEGG pathway ppse00625
Organism: Ectopseudomonas oleovorans (Prokaryotes > Bacteria > other Gammaproteobacteria > Ectopseudomonas)
The steps and any description are KEGG's general ones. This genome's genes are matched to them by orthology.
Class: Metabolism > Xenobiotics biodegradation and metabolism

[Reactions]
- Formaldehyde => Formate. Formaldehyde + NAD+ + H2O <=> Formate + NADH + H+ (R00604, EC 1.2.1.46). Catalysed by glutathione-independent formaldehyde dehydrogenase: fdhA (BN5_3943).
- 2-Chloroethanol => Chloroacetaldehyde. 2-Chloroethanol + 2 Ferricytochrome c <=> Chloroacetaldehyde + 2 Ferrocytochrome c + 2 H+ (R05285, EC 1.1.2.8). Catalysed by alcohol dehydrogenase (cytochrome c): BN5_2348, BN5_2342.
- trans-3-Chloro-2-propene-1-ol => trans-3-Chloroallyl aldehyde. trans-3-Chloro-2-propene-1-ol + NAD+ <=> trans-3-Chloroallyl aldehyde + NADH + H+ (R05233, EC 1.1.1.1). Catalysed by S-(hydroxymethyl)glutathione dehydrogenase / alcohol dehydrogenase: adhC (BN5_2809); alcohol dehydrogenase, propanol-preferring: adhA (BN5_0066).
- cis-3-Chloro-2-propene-1-ol => cis-3-Chloroallyl aldehyde. cis-3-Chloro-2-propene-1-ol + NAD+ <=> cis-3-Chloroallyl aldehyde + NADH + H+ (R05234, EC 1.1.1.1). Catalysed by S-(hydroxymethyl)glutathione dehydrogenase / alcohol dehydrogenase: adhC; alcohol dehydrogenase, propanol-preferring: adhA.
